Organism: Setaria viridis
Source: MapMan bin assignment (PLAZA 5.0)

Transporter (15):
- LOC117863244 (putative inorganic phosphate transporter 1-13)
- LOC117861272 (inorganic phosphate transporter 1-6)
- LOC117846236 (probable inorganic phosphate transporter 1-7)
- Sevir.6G010275
- LOC117863106 (probable inorganic phosphate transporter 1-5)
- LOC117836537 (inorganic phosphate transporter 1-2)
- LOC117858355 (inorganic phosphate transporter 1-11)
- Sevir.6G010350
- LOC117840071 (probable inorganic phosphate transporter 1-8)
- LOC117851923 (probable inorganic phosphate transporter 1-10)
- LOC117836515 (probable inorganic phosphate transporter 1-3)
- LOC117836865 (probable inorganic phosphate transporter 1-7)
- LOC117836893 (probable inorganic phosphate transporter 1-12)
- LOC117865035 (putative inorganic phosphate transporter 1-13)
- LOC117853151 (inorganic phosphate transporter 1-6)

Transporter (3):
LOC117841500 LOC117852771 LOC117858986

Transporter trafficking factor (2):
LOC117840232 LOC117846495

MapMan bin: Nutrient uptake > phosphorus assimilation > phosphate uptake
Identifier: 25.3.2
Parent bin: Nutrient uptake > phosphorus assimilation
Child terms with annotated genes: Nutrient uptake > phosphorus assimilation > phosphate uptake > phosphate transporter (PHT1) (15); Nutrient uptake > phosphorus assimilation > phosphate uptake > phosphate transporter (PHO1) (3); Nutrient uptake > phosphorus assimilation > phosphate uptake > phosphate transporter trafficking factor (PHF1) (2)
